DUMP biosynthesis in Saccharimonas aalborgensis (SeqCode)

Class: Pyrimidine metabolism. Proteins placed by automatic annotation (unreviewed entries).

Sub-pathway: dUMP from dCTP (dUTP route)
Step 2 of 2: dUTP diphosphatase (EC 3.6.1.23). Genes: dut (L336_0599, R4PX24)
  dUTP + H2O = dUMP + diphosphate + H(+) [RHEA:10248]
